Methionine biosynthesis in Segatella copri DSM 18205

Genome GCF_020735445.1 (Bacteroidota); 6 of 10 orthologous groups present.

- ThrA, Homoserine dehydrogenase (COG0460; EC 1.1.1.3): LK433_RS07785 (WP_006848735.1, 813 aa)
  (1) L-homoserine + NAD(+) = L-aspartate 4-semialdehyde + NADH + H(+). (2) L-homoserine + NADP(+) = L-aspartate 4-semialdehyde + NADPH + H(+)
- MetA, Homoserine O-succinyltransferase (COG1897; EC 2.3.1.46): LK433_RS10195 (WP_006846715.1, 305 aa)
  L-homoserine + succinyl-CoA = O-succinyl-L-homoserine + CoA
- MET17, O-acetylhomoserine sulfhydrylase (COG2873; EC 2.5.1.49): LK433_RS04370 (WP_006849406.1, 431 aa), LK433_RS11610 (WP_040552816.1, 427 aa)
  O-acetyl-L-homoserine + methanethiol = L-methionine + acetate + H(+)
- MetH1, Methionine synthase I (cobalamin-dependent), methyltransferase domain (COG0646; EC 2.1.1.13): LK433_RS08925 (WP_006849039.1, 927 aa)
  (6S)-5-methyl-5,6,7,8-tetrahydrofolate + L-homocysteine = (6S)-5,6,7,8-tetrahydrofolate + L-methionine
- MetH2, Methionine synthase I, cobalamin-binding domain (COG1410; EC 2.1.1.13): LK433_RS06485 (WP_006847250.1, 273 aa), LK433_RS08925 (WP_006849039.1, 927 aa)
  (6S)-5-methyl-5,6,7,8-tetrahydrofolate + L-homocysteine = (6S)-5,6,7,8-tetrahydrofolate + L-methionine
- MetK, S-adenosylmethionine synthetase (COG0192; EC 2.5.1.6): LK433_RS02875 (WP_006848092.1, 424 aa)
  L-methionine + ATP + H2O = S-adenosyl-L-methionine + phosphate + diphosphate
Not found in this genome: MetC (COG0626), MET2 (COG2021), MetE (COG0620), MetK2 (COG1812)
